Glycine biosynthesis in Vibrio astriarenae

Class: Amino-acid biosynthesis. Proteins placed by automatic annotation (unreviewed entries).

Sub-pathway: glycine from L-serine
Step 1 of 1: glycine hydroxymethyltransferase (EC 2.1.2.1). Genes: glyA (GT360_03900, A0A7Z2YD63)
  (6R)-5,10-methylene-5,6,7,8-tetrahydrofolate + glycine + H2O = (6S)-5,6,7,8-tetrahydrofolate + L-serine [RHEA:15481]
